Fructose and mannose metabolism in unclassified Sutterellaceae (metagenomic species pangenome msp_0984)
Subsystem of Gut microbiome atlas model msp_0984, a genome-scale metabolic model of unclassified Sutterellaceae (metagenomic species pangenome msp_0984). It holds 3 reactions.
The model file names no subsystems; reactions are grouped by the subsystem or pathway that their identifiers have in BiGG, VMH, KEGG or MetaCyc, so a group may be only a fragment of its pathway.

1. alpha-D-Glucose:NADP+ 1-oxidoreductase (rxn01310), EC 1.1.1.21
   NADPH + D-Glucose + H+ => NADP + Sorbitol  (cytosol)

2. L-Fuculose-1-phosphate lactaldehyde-lyase (rxn01620), EC 4.1.2.17
   L-Fuculose1-phosphate <=> Glycerone-phosphate + L-Lactaldehyde  (cytosol)

3. D-Fructose 1-phosphate D-glyceraldehyde-3-phosphate-lyase (rxn01870), EC 4.1.2.13
   D-fructose-1-phosphate => Glycerone-phosphate + D-Glyceraldehyde  (cytosol)